Fatty acid biosynthesis in Franconibacter pulveris

Class: Lipid metabolism. Proteins placed by automatic annotation (unreviewed entries).

Member: enoyl-[acyl-carrier-protein] reductase (NADH) (EC 1.3.1.9). Genes: ACH50_04810 (A0A0J8VRV8)
  a 2,3-saturated acyl-[ACP] + NAD(+) = a (2E)-enoyl-[ACP] + NADH + H(+) [RHEA:10240]
Member: beta-ketoacyl-[acyl-carrier-protein] synthase III (EC 2.3.1.180). Genes: fabH (ACH50_14905, A0A0J8VN97)
  malonyl-[ACP] + acetyl-CoA + H(+) = 3-oxobutanoyl-[ACP] + CO2 + CoA [RHEA:12080]
Member: 3-hydroxyacyl-[acyl-carrier-protein] dehydratase (EC 4.2.1.59); trans-2-decenoyl-[acyl-carrier-protein] isomerase (EC 5.3.3.14). Genes: fabA (ACH50_16810, A0A0J8VKD5)
  a (3R)-hydroxyacyl-[ACP] = a (2E)-enoyl-[ACP] + H2O [RHEA:13097]
  (3R)-hydroxydecanoyl-[ACP] = (2E)-decenoyl-[ACP] + H2O [RHEA:41860]
  (2E)-decenoyl-[ACP] = (3Z)-decenoyl-[ACP] [RHEA:23568]
Member: 3-oxoacyl-[acyl-carrier-protein] reductase (EC 1.1.1.100). Genes: fabG (ACH50_14895, A0A0J8VKJ2)
  a (3R)-hydroxyacyl-[ACP] + NADP(+) = a 3-oxoacyl-[ACP] + NADPH + H(+) [RHEA:17397]
Member: beta-ketoacyl-[acyl-carrier-protein] synthase I (EC 2.3.1.41). Genes: ACH50_17855 (A0A0J8VI24)
  a fatty acyl-[ACP] + malonyl-[ACP] + H(+) = a 3-oxoacyl-[ACP] + holo-[ACP] + CO2 [RHEA:22836]
  (3Z)-decenoyl-[ACP] + malonyl-[ACP] + H(+) = 3-oxo-(5Z)-dodecenoyl-[ACP] + holo-[ACP] + CO2 [RHEA:54940]
Member: beta-ketoacyl-[acyl-carrier-protein] synthase I (EC 2.3.1.41); beta-ketoacyl-[acyl-carrier-protein] synthase II (EC 2.3.1.179). Genes: ACH50_14885 (A0A0J8VLD4)
  a fatty acyl-[ACP] + malonyl-[ACP] + H(+) = a 3-oxoacyl-[ACP] + holo-[ACP] + CO2 [RHEA:22836]
  (9Z)-hexadecenoyl-[ACP] + malonyl-[ACP] + H(+) = 3-oxo-(11Z)-octadecenoyl-[ACP] + holo-[ACP] + CO2 [RHEA:55040]
Member: [acyl-carrier-protein] S-malonyltransferase (EC 2.3.1.39). Genes: ACH50_14900 (A0A0J8Y9A4)
  holo-[ACP] + malonyl-CoA = malonyl-[ACP] + CoA [RHEA:41792]
Other members. Genes: acpP (ACH50_14890, A0A0J8VLU2), ACH50_11860 (A0A0J8VPG0)
